A KEGG organism pathway
Organism: Micromonospora sagamiensis (Prokaryotes > Bacteria > Actinomycetota > Micromonospora)
The steps and any description are KEGG's general ones. This genome's genes are matched to them by orthology.

## Reactions
  (2S,3S)-2,3-Dihydro-2,3-dihydroxybenzoate => 2,3-Dihydroxybenzoate. (2S,3S)-2,3-Dihydro-2,3-dihydroxybenzoate + NAD+ <=> 2,3-Dihydroxybenzoate + NADH + H+ (R01505, EC 1.3.1.28). Catalysed by 2,3-dihydro-2,3-dihydroxybenzoate dehydrogenase: dhbA (GCM10017556_11850).
  2,3-Dihydroxybenzoate => Enterochelin. 6 ATP + 3 2,3-Dihydroxybenzoate + 3 L-Serine <=> Enterochelin + 6 AMP + 6 Diphosphate (R07644, EC 6.3.2.14). Catalysed by enterobactin synthetase component D / holo-[acyl-carrier protein] synthase: GCM10017556_50140.

The pathway described above: Biosynthesis of siderophore group nonribosomal peptides - Micromonospora sagamiensis
KEGG pathway msag01053
Class: Metabolism > Metabolism of terpenoids and polyketides
